Histidine catabolism

Organism: Xenopus tropicalis
Source: Reactome R-XTR-70921; GO: L-histidine catabolic process (GO:0006548)

Inferred computationally, by protein orthology, from the curated human pathway; names of forms and residue numbers follow that pathway's proteins.

References, PMID: 5057083

Parent pathway: Amino acid and derivative metabolism

Steps, following the curated links (steps without a link are placed after those that make their inputs):

Reaction 1: histidine => urocanate + NH4+
Reaction: L-His => UCA + NH4+
Compartment: cytosol
Enzyme or catalyst: hal.2, histidine ammonia-lyase activity (EC 4.3.1.3)
Where:
  L-His = L-histidine zwitterion
  UCA = trans-urocanate
References, PMID: 15806399
Follows, from another pathway: PQLC2 transports L-Arg,L-His,L-Lys from lysosomal lumen to cytosol (in Miscellaneous transport and binding events)
Next: step 2

Reaction 2: urocanate + H2O => 4-imidazolone-5-propanoate
Reaction: UCA + H2O => 4I-5PROA
Compartment: cytosol
Enzyme or catalyst: UROC1:NAD+, urocanate hydratase activity (EC 4.2.1.49)
Where:
  4I-5PROA = 3-(4-oxo-4,5-dihydro-1H-imidazol-5-yl)propanoate(1-)
  UROC1:NAD+ = complex of UROC1, NAD
References, PMID: 15221005, 19304569
Next: step 3

Reaction 3: 4-imidazolone-5-propanoate + H2O => N-formiminoglutamate
Reaction: 4I-5PROA + H2O => NF-Glu
Compartment: cytosol
Enzyme or catalyst: AMDHD1, hydrolase activity, acting on carbon-nitrogen (but not peptide) bonds, in cyclic amides (EC 3.5.2)
Where:
  NF-Glu = N-formimidoyl-L-glutamate(1-)
References, PMID: 15221005
Next: step 4

Reaction 4: N-formiminoglutamate + tetrahydrofolate => glutamate + 5-formiminotetrahydrofolate
Reaction: NF-Glu + THF => L-Glu + FITHF
Compartment: cytosol
Enzyme or catalyst: FTCD octamer, formimidoyltetrahydrofolate cyclodeaminase activity (EC 4.3.1.4)
Where:
  THF = (6S)-5,6,7,8-tetrahydrofolate(2-)
  L-Glu = L-glutamate(1-)
  FITHF = 5-formimidoyltetrahydrofolate(2-)
  FTCD octamer = complex of 8 FTCD
References, PMID: 10773664, 7901203, 12815595

Reaction 5: H(+) + L-histidine => CO2 + histamine
Reaction: H+ + L-His => Hist + CO2
Compartment: cytosol
Enzyme or catalyst: PXLP-K305-HDC dimer, histidine decarboxylase activity (EC 4.1.1.22)
Where:
  Hist = histaminium
  PXLP-K305-HDC dimer = complex of 2 PXLP-K305-HDC
  PXLP-K305-HDC: with N6-pyridoxal phosphate-L-lysine at 305
References, PMID: 1425659

Reaction 6: CARNS1 transforms ATP, L-His, b-Ala to CARN
Reaction: ATP + L-His + b-Ala => ADP + H+ + Pi + CARN
Compartment: cytosol
Enzyme or catalyst: CARNS1, carnosine synthase activity (EC 6.3.2.11)
Where:
  b-Ala = beta-alanine zwitterion
  CARN = carnosine zwitterion
References, PMID: 20097752

Reaction 7: AOC1 dimer oxidizes MeHist
Reaction: H2O + MeHist + O2 => H2O2 + NH4+ + methylimidazole-aldehyde
Compartment: cytosol
Enzyme or catalyst: AOC1 dimer:2xCu2+:4xCa2+ [plasma membrane], histamine oxidase activity (EC 1.4.3.22)
Where:
  MeHist = N(tele)-methylhistaminium
  methylimidazole-aldehyde = 1-methylimidazole-4-acetaldehyde
  AOC1 dimer:2xCu2+:4xCa2+ = complex of 2 Cu2+, 2 AOC1, 4 Ca2+
References, PMID: 12072962

Participating genes (7): amdhd1, aoc1, carns1, ftcd, hal.2, hdc, uroc1